# Glycerolipid metabolism - Methylocapsa sp. D3K7
KEGG pathway medk00561
Organism: Methylocapsa sp. D3K7 (Prokaryotes > Bacteria > Alphaproteobacteria > Methylocapsa)
Derived from the reference map by orthology, which does not show that the pathway is active here.
Class: Metabolism > Lipid metabolism

Reactions
1-Acyl-sn-glycerol 3-phosphate => Phosphatidate. Phosphatidate + CoA <=> 1-Acyl-sn-glycerol 3-phosphate + Acyl-CoA (R02241, EC 2.3.1.51). Catalysed by 1-acyl-sn-glycerol-3-phosphate acyltransferase: QEV83_18085.
Glycerol => sn-Glycerol 3-phosphate. ATP + Glycerol <=> ADP + sn-Glycerol 3-phosphate (R00847, EC 2.7.1.30). Catalysed by glycerol kinase: glpK (QEV83_14150).
Acyl phosphate + sn-Glycerol 3-phosphate => 1-Acyl-sn-glycerol 3-phosphate. Acyl phosphate + sn-Glycerol 3-phosphate <=> 1-Acyl-sn-glycerol 3-phosphate + Orthophosphate (R12241, EC 2.3.1.275). Catalysed by acyl phosphate:glycerol-3-phosphate acyltransferase: plsY (QEV83_06055).
1,2-Diacyl-sn-glycerol => 1,2-Diacyl-3-alpha-D-glucosyl-sn-glycerol. UDP-glucose + 1,2-Diacyl-sn-glycerol <=> UDP + 1,2-Diacyl-3-alpha-D-glucosyl-sn-glycerol (R10850, EC 2.4.1.337). Catalysed by 1,2-diacylglycerol 3-alpha-glucosyltransferase/glucuronosyltransferase: QEV83_17295.
D-Glyceraldehyde <=> D-Glycerate. D-Glyceraldehyde + NAD+ + H2O <=> D-Glycerate + NADH + H+ (R01752, EC 1.2.1.3). Catalysed by aldehyde dehydrogenase (NAD+): QEV83_12355.
D-Glycerate => 2-Phospho-D-glycerate. D-Glycerate + ATP <=> 2-Phospho-D-glycerate + ADP (R08572, EC 2.7.1.165). Catalysed by glycerate 2-kinase: QEV83_04560.
Glycerol <=> D-Glyceraldehyde. Glycerol + NADP+ <=> D-Glyceraldehyde + NADPH + H+ (R01041, EC 1.1.1.2). Catalysed by alcohol dehydrogenase (NADP+): QEV83_14625.
Acyl-[acyl-carrier protein] => Acyl phosphate. Acyl-[acyl-carrier protein] + Orthophosphate <=> Acyl phosphate + Acyl-carrier protein (R12240, EC 2.3.1.274). Catalysed by phosphate acyltransferase: plsX (QEV83_07030).

Other genes on the map
QEV83_12670: glycosyltransferase [K29114; EC 2.4.1.-]
QEV83_18590: ceramide glucosyltransferase [K29114; EC 2.4.1.-]
